# Cobalamin transport and metabolism - Aestuariibaculum sp. YM273
KEGG pathway aest04980
Organism: Aestuariibaculum sp. YM273 (Prokaryotes > Bacteria > Bacteroidota > Aestuariibaculum)
The steps and any description are KEGG's general ones. This genome's genes are matched to them by orthology.
Class: Organismal Systems > Digestive system

## Interactions and regulation (reference wiring, genes placed by orthology)
- Key: -> activation, -| inhibition, => induced expression, =| repressed expression, --- binding, -+- dissociation, ..> indirect effect, -/- lost interaction, ... state change.
- RBH94_01490 [MMAB] -> Cob(II)alamin (binding/association)
- Cobamide coenzyme -> scpA/RBH94_10130 [MUT]
- Cobamide coenzyme --- meaB
- meaB --- scpA/RBH94_10130 [MUT]

## Genes
- RBH94_01490: cob(I)yrinic acid a,c-diamide adenosyltransferase [K00798; EC 2.5.1.17]
- meaB (RBH94_15625): methylmalonyl Co-A mutase-associated GTPase MeaB [K07588; EC 3.6.5.-]
- scpA (RBH94_10120): methylmalonyl-CoA mutase [K01847; EC 5.4.99.2]
- RBH94_10130: methylmalonyl-CoA mutase subunit beta [K01847; EC 5.4.99.2]
- RBH94_08030: homocysteine S-methyltransferase family protein [K00548; EC 2.1.1.13]
- metH (RBH94_08035): methionine synthase [K00548; EC 2.1.1.13]
